# Protein modification > targeting peptide maturation > endomembrane system > gamma secretase complex > component PEN2

Organism: Lotus japonicus
Source: MapMan bin assignment (MapMan store resource 543)

Genes assigned to this bin (1):
- lotjagi1g1v0319500

Identifier: 18.11.1.5.3
Parent bin: Protein modification > targeting peptide maturation > endomembrane system > gamma secretase complex
